MapMan bin: Protein homeostasis > ubiquitin-proteasome system > 26S proteasome > 20S core particle > alpha-type components
Species: Amborella trichopoda
Database: MapMan bin assignment (PLAZA 5.0)
Identifier: 19.2.5.1.1
Parent bin: Protein homeostasis > ubiquitin-proteasome system > 26S proteasome > 20S core particle
Child terms with annotated genes: Protein homeostasis > ubiquitin-proteasome system > 26S proteasome > 20S core particle > alpha-type components > component alpha type-1 (1); Protein homeostasis > ubiquitin-proteasome system > 26S proteasome > 20S core particle > alpha-type components > component alpha type-3 (2); Protein homeostasis > ubiquitin-proteasome system > 26S proteasome > 20S core particle > alpha-type components > component alpha type-4 (3); Protein homeostasis > ubiquitin-proteasome system > 26S proteasome > 20S core particle > alpha-type components > component alpha type-5 (1); Protein homeostasis > ubiquitin-proteasome system > 26S proteasome > 20S core particle > alpha-type components > component alpha type-6 (1); Protein homeostasis > ubiquitin-proteasome system > 26S proteasome > 20S core particle > alpha-type components > component alpha type-7 (1)

Protein homeostasis > ubiquitin-proteasome system > 26S proteasome > 20S core particle > alpha-type components > component alpha type-1 (1):
ATR0053G015

Protein homeostasis > ubiquitin-proteasome system > 26S proteasome > 20S core particle > alpha-type components > component alpha type-3 (2):
ATR0564G008 ATR0796G312

Protein homeostasis > ubiquitin-proteasome system > 26S proteasome > 20S core particle > alpha-type components > component alpha type-4 (3):
- ATR0752G002
- ATR0752G022
- ATR0068G042

Protein homeostasis > ubiquitin-proteasome system > 26S proteasome > 20S core particle > alpha-type components > component alpha type-5 (1):
ATR0099G004

Protein homeostasis > ubiquitin-proteasome system > 26S proteasome > 20S core particle > alpha-type components > component alpha type-6 (1):
- ATR0693G251

Protein homeostasis > ubiquitin-proteasome system > 26S proteasome > 20S core particle > alpha-type components > component alpha type-7 (1):
ATR1096G130
